S-methyl-5'-thioadenosine degradation I

Organism: Zea mays M37W
Source: MaizeGDB_E2P2_M37W E2P2 pathway table (computationally predicted pathway/genome database)

Reactions in order:
1. S-methyl-5'-thioadenosine + H2O => 5-(methylsulfanyl)-D-ribose + adenine (EC 3.2.2.9, 3.2.2.16; METHYLTHIOADENOSINE-NUCLEOSIDASE-RXN)
   enzyme: adenosylhomocysteine nucleosidase, encoded by Zm00032ab037670, Zm00032ab122310, Zm00032ab180330, Zm00032ab395160
2. ATP + 5-(methylsulfanyl)-D-ribose => H+ + ADP + S-methyl-5-thio-α-D-ribose 1-phosphate (EC 2.7.1.100; 5-METHYLTHIORIBOSE-KINASE-RXN)
   enzyme: S-methyl-5-thioribose kinase, encoded by Zm00032ab453130

Genes (5): Zm00032ab037670, Zm00032ab122310, Zm00032ab180330, Zm00032ab395160, Zm00032ab453130

Identifier: PWY-6754
Pathway class: S-methyl-5'-thioadenosine Degradation
Part of: L-methionine salvage cycle II (plants)
Linked pathways: S-methyl-5'-thioadenosine -> spermine biosynthesis -> spermidine biosynthesis I
Evidence in the reference record: experimental
References: PMID 15557090

Summary (from the reference record of this pathway):
General Background S-methyl-5'-thioadenosine (MTA) is a side product in the biosynthesis of several important compounds. An important case is polyamine synthesis, where L-methionine is consumed through the utilization of S-adenosyl-L-methionine (SAM) in a reaction that releases MTA (see the pathway superpathway of polyamine biosynthesis II). MTA is a strong inhibitor of polyamine biosynthesis and transmethylation reactions, and its concentration needs to be tightly regulated. Another example is found in the pathogen Pseudomonas aeruginosa, where MTA is a by product in the synthesis of the autoinducer compounds PAI-1 and PAI-2 (see autoinducer AI-1 biosynthesis). To ensure that the pathways that produce MTA as a byproduct are not blocked, the organism must remove this compound. The most common way of achieving it is through the methionine salvage pathway, in which MTA is recycled through a series of reactions back to AMP and L-methionine. While the methionine salvage pathway is widely conserved, its initial steps, converting MTA to S-methyl-5-thio-α-D-ribose 1-phosphate, differ among microorganisms and plants (such as the bacteria Klebsiella pneumoniae [PMID 8694776] and Bacillus subtilis [PMID 12022921]), protozoans (such as Giardia intestinalis and Plasmodium falciparum [PMID 2854458]) and mammalian cells. The different routes employed by these organisms are described in the different pathways under S-methyl-5'-thioadenosine Degradation. About This Pathway This pathway is found mostly in bacteria and plants. In it MTA is degraded to S-methyl-5-thio-α-D-ribose 1-phosphate (MTRP) in two steps; MTA is initially cleaved to adenine and S-methyl-5-thio-D-ribose (MTR) by 5'-methylthioadenosine nucleosidase, followed by phosphorylation of MTR to MTRP by 5'-methylthioribose kinase.
